# Protein biosynthesis > ribosome biogenesis > small ribosomal subunit (SSU) > SSU processome > pre-40S ribosomal subunit nuclear assembly > UtpB module > assembly factor (PWP2/UTP1)

Organism: Medicago truncatula
Source: MapMan bin assignment (PLAZA 5.0)

Genes assigned to this bin (1):
- Medtr7g076230

Identifier: 17.1.3.2.1.3.5
Parent bin: Protein biosynthesis > ribosome biogenesis > small ribosomal subunit (SSU) > SSU processome > pre-40S ribosomal subunit nuclear assembly > UtpB module
